One subsystem of EMBL GEMs Thiomicrospira aerophila AL3, a genome-scale metabolic model of Thiomicrospira aerophila AL3: 7 reactions and 16 genes.
The model file names no subsystems; reactions are grouped by the subsystem or pathway that their identifiers have in BiGG, VMH, KEGG or MetaCyc, so a group may be only a fragment of its pathway.

1. ATP synthase (four protons for one ATP) (periplasm), EC 3.6.3.14
   ADP [cytosol] + Phosphate [cytosol] + 4 H+ [periplasm] -> ATP [cytosol] + 3 H+ [cytosol] + H2O [cytosol]
   Genes: WP_006460104.1 and WP_006460105.1 and WP_006460106.1 and WP_006460107.1 and WP_006460108.1 and WP_006460109.1 and WP_006460110.1 and WP_006460111.1

2. Glucose dehydrogenase (ubiquinone-8 as acceptor) (periplasm)
   Ubiquinone-8 [cytosol] + D-Glucose [periplasm] + H2O [periplasm] -> Ubiquinol-8 [cytosol] + D-Gluconate [periplasm] + H+ [periplasm]
   Genes: WP_006459948.1

3. NADH dehydrogenase (demethylmenaquinone-8 & 3 protons) (periplasm), EC 1.6.5.3
   2-Demethylmenaquinone 8 [cytosol] + 4 H+ [cytosol] + NADH [cytosol] -> 2-Demethylmenaquinol 8 [cytosol] + NAD+ [cytosol] + 3 H+ [periplasm]

4. NADH dehydrogenase (ubiquinone-8 )
   H+ + NADH + Ubiquinone-8 -> NAD+ + Ubiquinol-8  (cytosol)
   Genes: WP_006459978.1

5. Nitrite Reductase (NADH), EC 1.7.1.4
   5 H+ + 3 NADH + Nitrite -> 2 H2O + 3 NAD+ + Ammonium  (cytosol)
   Genes: WP_006460311.1 and WP_006460312.1

6. Tetrathionate Dehydrogenase ubiquinone 8  periplasm
   Ubiquinol-8 [cytosol] + Tetrathionate [periplasm] -> Ubiquinone-8 [cytosol] + 2 H+ [periplasm] + 2 Thiosulfate [periplasm]

7. Thioredoxin reductase (NADPH), EC 1.8.1.9
   H+ + NADPH + Oxidized thioredoxin -> NADP+ + Reduced thioredoxin  (cytosol)
   Genes: WP_006459163.1 or WP_006459220.1 or (WP_006459163.1 and WP_006460146.1) or (WP_006459163.1 and WP_006460578.1)

Subsystem: Oxidative Phosphorylation